A KEGG organism pathway
Organism: Sporisorium graminicola (Eukaryotes > Fungi > Basidiomycetes > Ustilaginomycetes)
Genes are placed on KEGG's reference pathway by orthology. The organism may not use every step.

[Genes]
EX895_000921: hypothetical protein [K12373; EC 3.2.1.52]
EX895_000782: hypothetical protein [K01191; EC 3.2.1.24]
EX895_004626: hypothetical protein [K01192; EC 3.2.1.25]

The pathway described above: Other glycan degradation - Sporisorium graminicola
KEGG pathway sgra00511
Class: Metabolism > Glycan biosynthesis and metabolism
